A KEGG organism pathway
Organism: Pantoea vagans C9-1 (Prokaryotes > Bacteria > Enterobacteria > Pantoea)
Projected from a reference pathway through KEGG orthologs, so not all of it need apply to this organism.

Genes
- rpoB (Pvag_3467): DNA-directed RNA polymerase beta chain [K03043; EC 2.7.7.6]
- rpoC (Pvag_3468): DNA-directed RNA polymerase beta' subunit [K03046; EC 2.7.7.6]
- rpoA (Pvag_2863): DNA-directed RNA polymerase alpha chain [K03040; EC 2.7.7.6]
- rpoZ (Pvag_3212): DNA-directed RNA polymerase omega chain [K03060; EC 2.7.7.6]

The pathway described above: RNA polymerase - Pantoea vagans C9-1
KEGG pathway pva03020
Class: Genetic Information Processing > Transcription
